Pyruvate fermentation in Paenibacillus sabinae T27

Class: Fermentation. Proteins placed by automatic annotation (unreviewed entries).

Sub-pathway: formate from pyruvate
Step 1 of 1: formate C-acetyltransferase (EC 2.3.1.54). Genes: PSAB_16825 (X4ZLY9)
  formate + acetyl-CoA = pyruvate + CoA [RHEA:11844]
